A KEGG organism pathway
Organism: Trachymyrmex cornetzi (Eukaryotes > Animals > Insects > Hymenoptera)
The steps and any description are KEGG's general ones. This genome's genes are matched to them by orthology.
Only part of this genome's gene assignments is listed here.

Reactions:
* 2-Aminoethylphosphonate => CMP-2-aminoethylphosphonate. CTP + 2-Aminoethylphosphonate <=> Diphosphate + CMP-2-aminoethylphosphonate (R04247, EC 2.7.7.14). Catalysed by ethanolamine-phosphate cytidylyltransferase: Pect (108761520).
* CMP-2-aminoethylphosphonate => Diacylglyceryl-2-aminoethylphosphonate. CMP-2-aminoethylphosphonate + 1,2-Diacyl-sn-glycerol <=> CMP + Diacylglyceryl-2-aminoethylphosphonate (R04920, EC 2.7.8.1). Catalysed by ethanolaminephosphotransferase: 108762069; choline/ethanolamine phosphotransferase: bbc (108769038).
* N-Trimethyl-2-aminoethylphosphonate => CMP-N-trimethyl-2-aminoethylphosphonate. CTP + N-Trimethyl-2-aminoethylphosphonate <=> Diphosphate + CMP-N-trimethyl-2-aminoethylphosphonate (R02590, EC 2.7.7.15). Catalysed by choline-phosphate cytidylyltransferase: 108764422.
* CMP-N-trimethyl-2-aminoethylphosphonate => Diacylglyceryl-N-trimethyl-2-aminoethylphosphonate. CMP-N-trimethyl-2-aminoethylphosphonate + 1,2-Diacyl-sn-glycerol <=> CMP + Diacylglyceryl-N-trimethyl-2-aminoethylphosphonate (R04922, EC 2.7.8.2). Catalysed by choline/ethanolamine phosphotransferase: bbc.

Name of this pathway: Phosphonate and phosphinate metabolism - Trachymyrmex cornetzi
KEGG pathway tcz00440
Class: Metabolism > Metabolism of other amino acids
